# O-Antigen nucleotide sugar biosynthesis - Vibrio astriarenae
KEGG pathway vas00541
Organism: Vibrio astriarenae (Prokaryotes > Bacteria > other Gammaproteobacteria > Vibrio)
Derived from the reference map by orthology, which does not show that the pathway is active here.
Class: Metabolism > Glycan biosynthesis and metabolism

dTDP-L-Rha biosynthesis, Glc-1P => dTDP-L-Rha (module M00793, complete in this genome)
Step 1: D-Glucose 1-phosphate => dTDP-glucose. dTTP + D-Glucose 1-phosphate <=> Diphosphate + dTDP-glucose (R02328, EC 2.7.7.24). Catalysed by glucose-1-phosphate thymidylyltransferase: rfbA (GT360_13610).
Step 2: dTDP-glucose => dTDP-4-oxo-6-deoxy-D-glucose. dTDP-glucose <=> dTDP-4-oxo-6-deoxy-D-glucose + H2O (R06513, EC 4.2.1.46). Catalysed by dTDP-glucose 4,6-dehydratase: rfbB (GT360_13585).
Step 3: dTDP-4-oxo-6-deoxy-D-glucose <=> dTDP-4-dehydro-beta-L-rhamnose (R06514, EC 5.1.3.13). Catalysed by dTDP-4-dehydrorhamnose 3,5-epimerase: rfbC (GT360_13605).
Step 4: dTDP-4-dehydro-beta-L-rhamnose => dTDP-L-rhamnose. dTDP-L-rhamnose + NADP+ <=> dTDP-4-dehydro-beta-L-rhamnose + NADPH + H+ (R02777, EC 1.1.1.133). Catalysed by dTDP-4-dehydrorhamnose reductase: GT360_05990, rfbD (GT360_13590).

Further reactions
  UDP-N-acetyl-alpha-D-glucosamine => UDP-2-acetamido-4-dehydro-2,6-dideoxyglucose. UDP-N-acetyl-alpha-D-glucosamine <=> UDP-2-acetamido-4-dehydro-2,6-dideoxyglucose + H2O (R10266, EC 4.2.1.135). Catalysed by UDP-N-acetylglucosamine 4,6-dehydratase: GT360_13390.
  UDP-glucose => UDP-glucuronate. UDP-glucose + H2O + 2 NAD+ <=> UDP-glucuronate + 2 NADH + 2 H+ (R00286, EC 1.1.1.22). Catalysed by UDPglucose 6-dehydrogenase: GT360_13380.
  D-Glucose 1-phosphate <=> UDP-glucose. UTP + D-Glucose 1-phosphate <=> Diphosphate + UDP-glucose (R00289, EC 2.7.7.9). Catalysed by UTP--glucose-1-phosphate uridylyltransferase: galU (GT360_12715), galU (GT360_13505).
  N-Acetyl-alpha-D-glucosamine 1-phosphate => UDP-N-acetyl-alpha-D-glucosamine. UTP + N-Acetyl-alpha-D-glucosamine 1-phosphate <=> Diphosphate + UDP-N-acetyl-alpha-D-glucosamine (R00416, EC 2.7.7.23). Catalysed by bifunctional UDP-N-acetylglucosamine pyrophosphorylase / glucosamine-1-phosphate N-acetyltransferase: glmU (GT360_00125).

Other genes on the map
  galE (GT360_16185): UDP-glucose 4-epimerase GalE [K01784; EC 5.1.3.2]
  galE (GT360_17235): UDP-glucose 4-epimerase GalE [K01784; EC 5.1.3.2]

Modules complete in this genome
  CMP-KDO biosynthesis, ribulose-5P => CMP-KDO (M00063)
  ADP-LDmanHep biosynthesis, sedoheptulose-7P => ADP-LDmanHep (M00064)
  dTDP-L-Rha biosynthesis, Glc-1P => dTDP-L-Rha (M00793)
